5-phospho-alpha-D-ribose 1-diphosphate biosynthesis in Pseudonocardia asaccharolytica DSM 44247 = NBRC 16224

Class: Metabolic intermediate biosynthesis. Proteins placed by automatic annotation (unreviewed entries).

Sub-pathway: 5-phospho-alpha-D-ribose 1-diphosphate from D-ribose 5-phosphate (route I)
Step 1 of 1: ribose-phosphate diphosphokinase (EC 2.7.6.1). Genes: prsA (PA7_26260, A0A511D1X6)
  D-ribose 5-phosphate + ATP = 5-phospho-alpha-D-ribose 1-diphosphate + AMP + H(+) [RHEA:15609]
